Sulfur metabolism - Vigna radiata (mung bean)
KEGG pathway vra00920
Organism: Vigna radiata (mung bean) (Eukaryotes > Plants > Eudicots > Pea family)
Genes are placed on KEGG's reference pathway by orthology. The organism may not use every step.
Class: Metabolism > Energy metabolism

Sulfur is an essential element for life and the metabolism of organic sulfur compounds plays an important role in the global sulfur cycle. Sulfur occurs in various oxidation states ranging from +6 in sulfate to -2 in sulfide (H2S). Sulfate reduction can occur in both an energy consuming assimilatory pathway and an energy producing dissimilatory pathway. The assimilatory pathway, which is found in a wide range of organisms, produces reduced sulfur compounds for the biosynthesis of S-containing amino acids and does not lead to direct excretion of sulfide. In the dissimilatory pathway, which is restricted to obligatory anaerobic bacterial and archaeal lineages, sulfate (or sulfur) is the terminal electron acceptor of the respiratory chain producing large quantities of inorganic sulfide. Both pathways start from the activation of sulfate by reaction with ATP to form adenylyl sulfate (APS). In the assimilatory pathway APS is converted to 3'-phosphoadenylyl sulfate (PAPS) and then reduced to sulfite, and sulfite is further reduced to sulfide by the assimilatory sulfite reductase. In the dissimilatory pathway APS is directly reduced to sulfite, and sulfite is further reduced to sulfide by the dissimilatory sulfite reductase. The capacity for oxidation of sulfur is quite widespread among bacteria and archaea, comprising phototrophs and chemolithoautotrophs. The SOX (sulfur-oxidation) system is a well-known sulfur oxidation pathway and is found in both photosynthetic and non-photosynthetic sulfur-oxidizing bacteria. Green sulfur bacteria and purple sulfur bacteria carry out anoxygenic photosynthesis with reduced sulfur compounds such as sulfide and elemental sulfur, as well as thiosulfate (in some species with the SOX system), as the electron donor for photoautotrophic growth. In some chemolithoautotrophic sulfur oxidizers (such as Thiobacillus denitrificans), it has been suggested that dissimilatory sulfur reduction enzymes operate in the reverse direction, forming a sulfur oxidation pathway from sulfite to APS and then to sulfate.

Assimilatory sulfate reduction, plants, sulfate => H2S (module M00987, complete in this genome):
1. Sulfate <=> Adenylyl sulfate. ATP + Sulfate <=> Diphosphate + Adenylyl sulfate (R00529, EC 2.7.7.4). Catalysed by 3'-phosphoadenosine 5'-phosphosulfate synthase: 106772622, 106778734.
2. Adenylyl sulfate => Sulfite. AMP + Sulfite + Glutathione disulfide <=> Adenylyl sulfate + 2 Glutathione (R05717, EC 1.8.4.9). Catalysed by adenylyl-sulfate reductase (glutathione): 106766568, 106775990.
3. Sulfite <=> Hydrogen sulfide. Hydrogen sulfide + 6 Oxidized ferredoxin + 3 H2O <=> Sulfite + 6 Reduced ferredoxin + 6 H+ (R00859, EC 1.8.7.1). Catalysed by sulfite reductase (ferredoxin): 106756296.

Cysteine biosynthesis, serine => cysteine (module M00021, complete in this genome):
1. L-Serine => O-Acetyl-L-serine. L-Serine + Acetyl-CoA <=> O-Acetyl-L-serine + CoA (R00586, EC 2.3.1.30). Catalysed by serine O-acetyltransferase: 106763905, 106768315, 106773178, 106774479, 106776453.
2. O-Acetyl-L-serine + Hydrogen sulfide => L-Cysteine. O-Acetyl-L-serine + Hydrogen sulfide <=> L-Cysteine + Acetate (R00897, EC 2.5.1.47). Catalysed by cysteine synthase: 106764592, 106768517, 106772316, 106772637, 106775741, 106777645, 106780182; L-3-cyanoalanine synthase/ cysteine synthase: 106759445.

Further reactions:
  Adenylyl sulfate => 3'-Phosphoadenylyl sulfate. ATP + Adenylyl sulfate <=> ADP + 3'-Phosphoadenylyl sulfate (R00509, EC 2.7.1.25). Catalysed by adenylylsulfate kinase: 106753968, 106769169, 106777070; 3'-phosphoadenosine 5'-phosphosulfate synthase: 106772622, 106778734.
  Sulfate <=> Adenylyl sulfate. ADP + Sulfate <=> Orthophosphate + Adenylyl sulfate (R00530, EC 2.7.7.5). Catalysed by sulfate adenylyltransferase (ADP) / adenylylsulfatase: 106777109.
  Adenylyl sulfate => Sulfate. Adenylyl sulfate + H2O <=> AMP + Sulfate (R00531, EC 3.6.2.1). Catalysed by sulfate adenylyltransferase (ADP) / adenylylsulfatase: 106777109.
  3'-Phosphoadenylyl sulfate => Adenylyl sulfate. 3'-Phosphoadenylyl sulfate + H2O <=> Adenylyl sulfate + Orthophosphate (R00508, EC 3.1.3.7). Catalysed by 3'(2'), 5'-bisphosphate nucleotidase: 106754809, 106767593, 106774478, 106774572; 3'(2'), 5'-bisphosphate nucleotidase / inositol polyphosphate 1-phosphatase: 106766815.
  Sulfite => Sulfate. Sulfite + Oxygen + H2O <=> Sulfate + Hydrogen peroxide (R00533, EC 1.8.3.1). Catalysed by sulfite oxidase: 106772593.
  S-Sulfanylglutathione => Sulfite. S-Sulfanylglutathione + Oxygen + H2O <=> Glutathione + Sulfite (R08678, EC 1.13.11.18). Catalysed by sulfur dioxygenase: 106759670.
  Methanethiol => Hydrogen sulfide. Methanethiol + Oxygen + H2O <=> Hydrogen sulfide + Formaldehyde + Hydrogen peroxide (R01851, EC 1.8.3.4). Catalysed by methanethiol oxidase: 106778312.
  Thiosulfate => Sulfite. Thiosulfate + Cyanide ion <=> Sulfite + Thiocyanate (R01931, EC 2.8.1.1). Catalysed by thiosulfate/3-mercaptopyruvate sulfurtransferase: 106762720.

Modules complete in this genome:
  Cysteine biosynthesis, serine => cysteine (M00021)
  Assimilatory sulfate reduction, plants, sulfate => H2S (M00987)
